(R)-pantothenate biosynthesis in Gulosibacter chungangensis

Class: Cofactor biosynthesis. Proteins placed by automatic annotation (unreviewed entries).

Sub-pathway: (R)-pantoate from 3-methyl-2-oxobutanoate
Step 1 of 2: 3-methyl-2-oxobutanoate hydroxymethyltransferase (EC 2.1.2.11). Genes: panB (F8O05_05280, A0A7J5BD89)
  (6R)-5,10-methylene-5,6,7,8-tetrahydrofolate + 3-methyl-2-oxobutanoate + H2O = 2-dehydropantoate + (6S)-5,6,7,8-tetrahydrofolate [RHEA:11824]

Sub-pathway: beta-alanine from L-aspartate
Step 1 of 1: aspartate 1-decarboxylase (EC 4.1.1.11). Genes: panD (F8O05_08830, A0A7J5BCT0)
  L-aspartate + H(+) = beta-alanine + CO2 [RHEA:19497]

Sub-pathway: (R)-pantothenate from (R)-pantoate and beta-alanine
Step 1 of 1: pantoate--beta-alanine ligase (AMP-forming) (EC 6.3.2.1). Genes: panC (F8O05_14055, A0A7J5B7K5)
  (R)-pantoate + beta-alanine + ATP = (R)-pantothenate + AMP + diphosphate + H(+) [RHEA:10912]
